Benzoate degradation in Candidatus Methylomirabilis oxyfera
Subsystem of Path2Models BMID000000142314, a genome-scale metabolic model of Candidatus Methylomirabilis oxyfera. It holds 3 reactions and 5 genes.
The model assigns no subsystems; reactions are grouped by the KEGG pathway of their KEGG reaction, so a group may be only a fragment of its pathway. Arrows are two-way because the pipeline did not curate directions.

- CoA + acetoacetyl-CoA(4-) <-> 2 acetyl-CoA(4-) in the intracellular. Acetyl-CoA:acetyl-CoA C-acetyltransferase (EC 2.3.1.16, 2.3.1.9), encoded by DAMO_0652 or DAMO_0683.
- H(+) + acetoacetyl-CoA(4-) + NADPH <-> (S)-3-hydroxybutanoyl-CoA(4-) + NADP(+) in the intracellular. (S)-3-Hydroxybutanoyl-CoA:NADP+ oxidoreductase (EC 1.1.1.157, 1.1.1.35), encoded by DAMO_2551 or DAMO_1230.
- H2O + 5-oxo-4,5-dihydro-2-furylacetate <-> H(+) + 3-oxoadipate in the intracellular. 4-carboxymethylbut-3-en-4-olide enol-lactonohydrolase (EC 3.1.1.24), encoded by DAMO_0872.

Genes: DAMO_0652, DAMO_0683, DAMO_2551, DAMO_1230, DAMO_0872